Transport reactions in the metabolic network rhea_ALIF1 of Aliivibrio fischeri (strain ATCC 700601 / ES114) (Vibrio fischeri)

- 3 H(+) (translocated) [generic compartment 1] + 2 Na(+) [generic compartment 2] <=> 3 H(+) (translocated) [generic compartment 2] + 2 Na(+) [generic compartment 1]. Genes: nhaB
- 2 H(+) (translocated) [generic compartment 1] + Na(+) [generic compartment 2] <=> 2 H(+) (translocated) [generic compartment 2] + Na(+) [generic compartment 1]. Genes: nhaA
- Na(+) [generic compartment 1] + L-serine [generic compartment 1] <=> Na(+) [generic compartment 2] + L-serine [generic compartment 2]. Genes: sstT
- L-threonine [generic compartment 1] + Na(+) [generic compartment 1] <=> L-threonine [generic compartment 2] + Na(+) [generic compartment 2]. Genes: sstT
- ABC-type Zn(2+) transporter: ADP [generic compartment 1] + Zn(2+) [generic compartment 1] + H(+) [generic compartment 1] + phosphate [generic compartment 1] <=> ATP [generic compartment 1] + Zn(2+) [generic compartment 2] + H2O [generic compartment 1]. Genes: znuC or VF_RS12305. EC 7.2.2.20
- N-acetyl-alpha-neuraminate [generic compartment 1] + 2 Na(+) [generic compartment 1] <=> N-acetyl-alpha-neuraminate [generic compartment 2] + 2 Na(+) [generic compartment 2]. Genes: VF_RS03475
